# Glyoxylate and dicarboxylate metabolism - Providencia vermicola
KEGG pathway pvc00630
Organism: Providencia vermicola (Prokaryotes > Bacteria > Enterobacteria > Providencia)
Derived from the reference map by orthology, which does not show that the pathway is active here.
Class: Metabolism > Carbohydrate metabolism

## Glyoxylate cycle (module M00012, complete in this genome)
(1) Acetyl-CoA + Oxaloacetate <=> Citrate. Citrate + CoA <=> Acetyl-CoA + H2O + Oxaloacetate (R00351, EC 2.3.3.1, 2.3.3.5). Catalysed by citrate synthase: G3341_15005; 2-methylcitrate synthase: prpC (G3341_06755).
(2) Citrate <=> cis-Aconitate. Citrate <=> cis-Aconitate + H2O (R01325, EC 4.2.1.3). Catalysed by aconitate hydratase 2 / 2-methylisocitrate dehydratase: acnB (G3341_06110); aconitate hydratase A / 2-methylisocitrate dehydratase: acnA (G3341_10025).
(3) cis-Aconitate <=> Isocitrate. Isocitrate <=> cis-Aconitate + H2O (R01900, EC 4.2.1.3). Catalysed by aconitate hydratase 2 / 2-methylisocitrate dehydratase: acnB; aconitate hydratase A / 2-methylisocitrate dehydratase: acnA.
(4) Isocitrate => Glyoxylate. Isocitrate <=> Succinate + Glyoxylate (R00479, EC 4.1.3.1). Catalysed by isocitrate/methylisocitrate lyase: aceA (G3341_01875).
(5) Acetyl-CoA + Glyoxylate <=> (S)-Malate. (S)-Malate + CoA <=> Acetyl-CoA + H2O + Glyoxylate (R00472, EC 2.3.3.9). Catalysed by malate synthase: aceB (G3341_01870).
(6) (S)-Malate <=> Oxaloacetate. (S)-Malate + NAD+ <=> Oxaloacetate + NADH + H+ (R00342, EC 1.1.1.37). Catalysed by malate dehydrogenase: mdh (G3341_17825).

## Further reactions
- Acetyl-CoA => Acetoacetyl-CoA. 2 Acetyl-CoA <=> CoA + Acetoacetyl-CoA (R00238, EC 2.3.1.9). Catalysed by acetyl-CoA C-acetyltransferase: G3341_13540.
- Propanoyl-CoA => (S)-Methylmalonyl-CoA. ATP + Propanoyl-CoA + HCO3- <=> ADP + Orthophosphate + (S)-Methylmalonyl-CoA (R01859, EC 6.4.1.3). Catalysed by acetyl-CoA/propionyl-CoA/long-chain acyl-CoA carboxylase, biotin carboxylase, biotin carboxyl carrier protein: G3341_08350.
- 2-Phosphoglycolate => Glycolate. 2-Phosphoglycolate + H2O <=> Glycolate + Orthophosphate (R01334, EC 3.1.3.18). Catalysed by phosphoglycolate phosphatase: G3341_00365.
- Hydrogen peroxide => Oxygen. 2 Hydrogen peroxide <=> Oxygen + 2 H2O (R00009, EC 1.11.1.6). Catalysed by catalase: G3341_08210.
- Glycine => L-Serine. 5,10-Methylenetetrahydrofolate + Glycine + H2O <=> Tetrahydrofolate + L-Serine (R00945, EC 2.1.2.1). Catalysed by glycine hydroxymethyltransferase: G3341_07270.
- Hydroxypyruvate => D-Glycerate. D-Glycerate + NAD+ <=> Hydroxypyruvate + NADH + H+ (R01388, EC 1.1.1.81). Catalysed by glyoxylate/hydroxypyruvate reductase: ghrA (G3341_11160).
- Hydroxypyruvate => D-Glycerate. D-Glycerate + NADP+ <=> Hydroxypyruvate + NADPH + H+ (R01392, EC 1.1.1.79, 1.1.1.81). Catalysed by glyoxylate/hydroxypyruvate reductase: ghrA.
- Glycine => Ammonia. Glycine + Tetrahydrofolate + NAD+ <=> 5,10-Methylenetetrahydrofolate + Ammonia + CO2 + NADH + H+ (R01221, EC 1.4.1.27). Catalysed by glycine cleavage system P protein (glycine dehydrogenase): gcvP (G3341_06235); dihydrolipoyl dehydrogenase: lpdA (G3341_06100); glycine cleavage system T protein (aminomethyltransferase): gcvT (G3341_06225); glycine cleavage system H protein: gcvH (G3341_06230).
- Formate <=> CO2. Formate + NAD+ <=> H+ + CO2 + NADH (R00519, EC 1.17.1.9). Catalysed by formate dehydrogenase major subunit: fdnG (G3341_19450); formate dehydrogenase iron-sulfur subunit: fdxH (G3341_19445); formate dehydrogenase subunit gamma: fdoI (G3341_19440).
- Oxalyl-CoA => Formyl-CoA. Oxalyl-CoA <=> Formyl-CoA + CO2 (R01908, EC 4.1.1.8). Catalysed by oxalyl-CoA decarboxylase: oxc (G3341_19430).
- Formyl-CoA => Oxalyl-CoA + Formate. Formyl-CoA + Oxalate <=> Formate + Oxalyl-CoA (R07290, EC 2.8.3.16). Catalysed by formyl-CoA transferase: frc (G3341_19420), frc (G3341_19435).
- Glycolate <=> Glyoxylate. Glycolate + NADP+ <=> Glyoxylate + NADPH + H+ (R00465, EC 1.1.1.79). Catalysed by glyoxylate/hydroxypyruvate reductase: ghrA.
- L-Glutamate => L-Glutamine. ATP + L-Glutamate + Ammonia <=> ADP + Orthophosphate + L-Glutamine (R00253, EC 6.3.1.2). Catalysed by glutamine synthetase: glnA (G3341_01220).
- D-Glycerate => 2-Phospho-D-glycerate. D-Glycerate + ATP <=> 2-Phospho-D-glycerate + ADP (R08572, EC 2.7.1.165). Catalysed by glycerate 2-kinase: G3341_17035.
- Acetate => Acetyl-CoA. ATP + Acetate + CoA <=> AMP + Diphosphate + Acetyl-CoA (R00235, EC 6.2.1.1). Catalysed by acetyl-CoA synthetase: acs (G3341_00295).
- 4-Hydroxy-2-oxoglutarate <=> Pyruvate + Glyoxylate (R00470, EC 4.1.3.42). Catalysed by 2-dehydro-3-deoxyphosphogluconate aldolase / (4S)-4-hydroxy-2-oxoglutarate aldolase: G3341_01885, G3341_12940.
- N-Formylderivatives => Formate. 10-Formyltetrahydrofolate + H2O <=> Formate + Tetrahydrofolate (R00944, EC 3.5.1.10). Catalysed by formyltetrahydrofolate deformylase: purU (G3341_09810).
- meso-Tartaric acid <=> 2-Hydroxy-3-oxosuccinate. meso-Tartaric acid + NAD+ <=> 2-Hydroxy-3-oxosuccinate + NADH + H+ (R02545, EC 1.1.1.93). Catalysed by tartrate dehydrogenase/decarboxylase / D-malate dehydrogenase: G3341_02945.
- (R,R)-Tartaric acid <=> 2-Hydroxy-3-oxosuccinate. (R,R)-Tartaric acid + NAD+ <=> 2-Hydroxy-3-oxosuccinate + NADH + H+ (R06180, EC 1.1.1.93). Catalysed by tartrate dehydrogenase/decarboxylase / D-malate dehydrogenase: G3341_02945.

## Modules complete in this genome
- Glyoxylate cycle (M00012)
- Glycine cleavage system (M00621)
